Organism: Mycobacterium avium subsp. hominissuis. Proteins placed by automatic annotation (unreviewed entries).

Sub-pathway: sulfite from sulfate
Step 1 of 3: sulfate adenylyltransferase (EC 2.7.7.4). Genes: cysD (DFS55_18235, A0A2A3L2C2)
  sulfate + ATP + H(+) = adenosine 5'-phosphosulfate + diphosphate [RHEA:18133]
Step 1 of 3: sulfate adenylyltransferase (EC 2.7.7.4); adenylyl-sulfate kinase (EC 2.7.1.25). Genes: cysC (DFS55_18230, A0A3B6XCB2)
  sulfate + ATP + H(+) = adenosine 5'-phosphosulfate + diphosphate [RHEA:18133]
  adenosine 5'-phosphosulfate + ATP = 3'-phosphoadenylyl sulfate + ADP + H(+) [RHEA:24152]
Step 2 of 3: adenylyl-sulfate kinase (EC 2.7.1.25). Genes: cysC (DFS55_18795, A0A2A3LC95)
  adenosine 5'-phosphosulfate + ATP = 3'-phosphoadenylyl sulfate + ADP + H(+) [RHEA:24152]

Pathway: hydrogen sulfide biosynthesis (sulfur metabolism) in Mycobacterium avium subsp. hominissuis.
